L-lysine biosynthesis via DAP pathway in Thermogemmata fonticola

Class: Amino-acid biosynthesis. Proteins placed by automatic annotation (unreviewed entries).

Sub-pathway: (S)-tetrahydrodipicolinate from L-aspartate
Step 1 of 4: aspartate kinase (EC 2.7.2.4). Genes: H0921_07245 (A0A7V9ABH3)
  L-aspartate + ATP = 4-phospho-L-aspartate + ADP [RHEA:23776]
Step 2 of 4: aspartate-semialdehyde dehydrogenase (EC 1.2.1.11). Genes: asd (H0921_04275, A0A7V8VC82)
  L-aspartate 4-semialdehyde + phosphate + NADP(+) = 4-phospho-L-aspartate + NADPH + H(+) [RHEA:24284]
Step 3 of 4: 4-hydroxy-tetrahydrodipicolinate synthase (EC 4.3.3.7). Genes: dapA (H0921_04295, A0A7V9AAQ7), dapA (H0921_04765, A0A7V9AB71)
  L-aspartate 4-semialdehyde + pyruvate = (2S,4S)-4-hydroxy-2,3,4,5-tetrahydrodipicolinate + H2O + H(+) [RHEA:34171]
Step 4 of 4: 4-hydroxy-tetrahydrodipicolinate reductase (EC 1.17.1.8). Genes: dapB (H0921_12755, A0A7V8VFE7)
  (S)-2,3,4,5-tetrahydrodipicolinate + NAD(+) + H2O = (2S,4S)-4-hydroxy-2,3,4,5-tetrahydrodipicolinate + NADH + H(+) [RHEA:35323]
  (S)-2,3,4,5-tetrahydrodipicolinate + NADP(+) + H2O = (2S,4S)-4-hydroxy-2,3,4,5-tetrahydrodipicolinate + NADPH + H(+) [RHEA:35331]

Sub-pathway: DL-2,6-diaminopimelate from LL-2,6-diaminopimelate
Step 1 of 1: diaminopimelate epimerase (EC 5.1.1.7). Genes: dapF (H0921_01760, A0A7V9AAB7)
  (2S,6S)-2,6-diaminopimelate = meso-2,6-diaminopimelate [RHEA:15393]

Sub-pathway: L-lysine from DL-2,6-diaminopimelate
Step 1 of 1: diaminopimelate decarboxylase (EC 4.1.1.20). Genes: lysA (H0921_01235, A0A7V8VB33)
  meso-2,6-diaminopimelate + H(+) = L-lysine + CO2 [RHEA:15101]
